Molybdopterin biosynthesis in Methanobrevibacter olleyae

Class: Cofactor biosynthesis. Proteins placed by automatic annotation (unreviewed entries).

Member: molybdopterin molybdotransferase (EC 2.10.1.1). Genes: YLM1_1321 (A0A126R1D2)
  adenylyl-molybdopterin + molybdate = Mo-molybdopterin + AMP + H(+) [RHEA:35047]
Member: GTP 3',8-cyclase (EC 4.1.99.22). Genes: moaA (YLM1_0034, A0A126QXQ9)
  GTP + AH2 + S-adenosyl-L-methionine = (8S)-3',8-cyclo-7,8-dihydroguanosine 5'-triphosphate + 5'-deoxyadenosine + L-methionine + A + H(+) [RHEA:49576]
Member: cyclic pyranopterin monophosphate synthase (EC 4.6.1.17). Genes: moaC (YLM1_1148, A0A126R244)
  (8S)-3',8-cyclo-7,8-dihydroguanosine 5'-triphosphate = cyclic pyranopterin phosphate + diphosphate [RHEA:49580]
Other members. Genes: YLM1_1547 (A0A126R202)
